AGORA2 Blautia luti ERR1022471: Citric acid cycle
Organism: Blautia luti ERR1022471
10 reactions and 9 genes.

reaction | equation | compartment | EC | gene rule | PMID
OAASr: Oxaloacetate synthase, reversible | Citrate + CoA + H+ <-> Acetyl-CoA + H2O + Oxaloacetate | cytosol | 2.3.3.1, 2.3.3.3, 4.1.3.7 | ERR1022471.contigs.RAST.CDS.858 or ERR1022471.contigs.RAST.CDS.2156 or ERR1022471.contigs.RAST.CDS.3975 | -
MDH: Malate Dehydrogenase | L-malate + NAD+ <-> H+ + NADH + Oxaloacetate | cytosol | 1.1.1.299, 1.1.1.37 | ERR1022471.contigs.RAST.CDS.504 | -
PPCKr: phosphoenolpyruvate carboxykinase | ATP + Oxaloacetate <-> ADP + CO2 + Phosphoenolpyruvate | cytosol | 4.1.1.49 | ERR1022471.contigs.RAST.CDS.1890 | -
SUCD4: succinate dehyrdogenase | FADH2 + Ubiquinone-8 <-> FAD + Ubiquinol-8 | cytosol | 1.3.99.1 | ERR1022471.contigs.RAST.CDS.2670 and ERR1022471.contigs.RAST.CDS.2669 | -
FRD2: fumarate reductase | Fumarate + Menaquinol 8 -> Menaquinone 8 + Succinate | cytosol | 1.3.99.1 | ERR1022471.contigs.RAST.CDS.2669 or (ERR1022471.contigs.RAST.CDS.2669 and ERR1022471.contigs.RAST.CDS.2670) | -
SUCD1: succinate dehydrogenase | FAD + Succinate <-> FADH2 + Fumarate | cytosol | 1.3.5.2 | ERR1022471.contigs.RAST.CDS.2670 and unknown gene and ERR1022471.contigs.RAST.CDS.2669 | -
FRD3: fumarate reductase | 2-Demethylmenaquinol 8 + Fumarate -> 2-Demethylmenaquinone 8 + Succinate | cytosol | 1.3.99.1 | ERR1022471.contigs.RAST.CDS.2669 or (ERR1022471.contigs.RAST.CDS.2669 and ERR1022471.contigs.RAST.CDS.2670) | -
SUCDi: succinate dehydrogenase (irreversible) | Ubiquinone-8 + Succinate -> Fumarate + Ubiquinol-8 | cytosol | 1.3.5.2 | ERR1022471.contigs.RAST.CDS.2669 or (ERR1022471.contigs.RAST.CDS.2670 and ERR1022471.contigs.RAST.CDS.2669) | -
FRD7: fumarate reductase | Fumarate + Ubiquinol-8 -> Ubiquinone-8 + Succinate | cytosol | 1.3.99.1 | - | -
FUM: Fumarase | Fumarate + H2O <-> L-malate | cytosol | 4.2.1.2 | ERR1022471.contigs.RAST.CDS.1457 or ERR1022471.contigs.RAST.CDS.1458 | -

Genes: ERR1022471.contigs.RAST.CDS.2669, ERR1022471.contigs.RAST.CDS.2670, ERR1022471.contigs.RAST.CDS.1457, ERR1022471.contigs.RAST.CDS.1458, ERR1022471.contigs.RAST.CDS.504, ERR1022471.contigs.RAST.CDS.858, ERR1022471.contigs.RAST.CDS.2156, ERR1022471.contigs.RAST.CDS.3975, ERR1022471.contigs.RAST.CDS.1890